Methionine Biosynthesis (SMP0395318)

Organism: Dialister invisus DSM 15470
Category: Metabolite Pathway / Metabolic
Propagated by homology from SMP0000834

Description
This pathway shows the biosynthesis of methionine, which is an energy-costly process. Lysine biosynthesis produces L-Aspartate-semialdehyde, which later on is catalyzed to L-homoserine by bifunctional aspartokinase (also named homoserine dehydrogenase) 1 and 2. Homoserine is then activated by O-succinylation to form O-succinyl-L-homoserine via homoserine O-succinyltransferase (metA). Combining with L-cysteine, O-succinyl-L-homoserine form L-cystathionine and succinic acid by cystathionine gamma-synthase (metB). Cleavage of L-cystathionine by cystathionine beta-lyase (metC) or Protein MalY(as ) generates two small molecules: homocysteine and 2-aminoprop-2-enoate. Methionine synthase(MetH) or 5-methyltetrahydropteroyltriglutamate--homocysteine methyltransferase(MetE) will catalyzehomocysteine to form the final product: methionine. In E.coli, MetH can only function with existence of cobalamin (Vitamin B12), which can be available in the guy; without cobalamin, MetE will not be repressed so that it will catalyze the methionine. Methionine can be transported out of cell (into periplasmic space) by leucine efflux transporter.

Reactions among these elements
1. NADPH + L-Aspartate-semialdehyde + Hydrogen Ion => L-Homoserine + NADP; catalysed by Homoserine dehydrogenase

Proteins
Transporter; Uncharacterized protein; Homoserine dehydrogenase; Aspartokinase; Glycerol-3-phosphate dehydrogenase [NAD(P)+]; Chromosomal replication initiator protein DnaA

Genes in the diagram
GCWU000321_01244, GCWU000321_00905, GCWU000321_01301, GCWU000321_01084, GCWU000321_00813, GCWU000321_00088, GCWU000321_00066, gpsA, GCWU000321_01032, dnaA

Compounds and other labels in the diagram
2-aminoprop-2-enoate; Chromosomal replication initiator protein DnaA; Coenzyme A; Homocysteine; Hydrogen Ion; L-Aspartate-semialdehyde; L-Cystathionine; L-Cysteine; L-Homoserine; L-Methionine;  N5-methyl--tetrahydropteroyl tri-L-glutamate; NADP; NADPH; O-succinyl-L-homoserine; Protein; S-Methylmethionine; Succinic acid; Succinyl-CoA; Tetrahydropteroyltri-L-glutamate